Organism: Chloropicon primus. Proteins placed by automatic annotation (unreviewed entries).

Sub-pathway: GMP from XMP (L-Gln route)
Step 1 of 1: GMP synthase (glutamine-hydrolyzing) (EC 6.3.5.2). Genes: A3770_01p02030 (A0A5B8MDI4)
  XMP + L-glutamine + ATP + H2O = GMP + L-glutamate + AMP + diphosphate + 2 H(+) [RHEA:11680]

Pathway: GMP biosynthesis (purine metabolism) in Chloropicon primus.
